A KEGG organism pathway
Organism: Weissella ceti WS74 (Prokaryotes > Bacteria > Bacilli > Weissella)
Derived from the reference map by orthology, which does not show that the pathway is active here.

Reaction sequence 1:
1) Pyruvate + Thiamin diphosphate => 2-(alpha-Hydroxyethyl)thiamine diphosphate. Pyruvate + Thiamin diphosphate <=> 2-(alpha-Hydroxyethyl)thiamine diphosphate + CO2 (R00014, EC 1.2.4.1). Catalysed by pyruvate dehydrogenase E1 component subunit alpha: WS74_0660; pyruvate dehydrogenase E1 component subunit beta: WS74_0659.
2) 2-(alpha-Hydroxyethyl)thiamine diphosphate + Enzyme N6-(lipoyl)lysine <=> [Dihydrolipoyllysine-residue acetyltransferase] S-acetyldihydrolipoyllysine + Thiamin diphosphate (R03270, EC 1.2.4.1). Catalysed by pyruvate dehydrogenase E1 component subunit alpha: WS74_0660; pyruvate dehydrogenase E1 component subunit beta: WS74_0659.
3) [Dihydrolipoyllysine-residue acetyltransferase] S-acetyldihydrolipoyllysine <=> Acetyl-CoA + Enzyme N6-(dihydrolipoyl)lysine. Acetyl-CoA + Enzyme N6-(dihydrolipoyl)lysine <=> CoA + [Dihydrolipoyllysine-residue acetyltransferase] S-acetyldihydrolipoyllysine (R02569, EC 2.3.1.12). Catalysed by pyruvate dehydrogenase E2 component (dihydrolipoyllysine-residue acetyltransferase): WS74_0658.
* Alternative to steps 1-3: Pyruvate => Acetyl-CoA. Pyruvate + CoA + NAD+ <=> Acetyl-CoA + CO2 + NADH + H+ (R00209, EC 1.2.1.104). Catalysed by pyruvate dehydrogenase E1 component subunit alpha: WS74_0660; pyruvate dehydrogenase E1 component subunit beta: WS74_0659; dihydrolipoyl dehydrogenase: WS74_0657; pyruvate dehydrogenase E2 component (dihydrolipoyllysine-residue acetyltransferase): WS74_0658.
4) Enzyme N6-(dihydrolipoyl)lysine <=> Enzyme N6-(lipoyl)lysine. Enzyme N6-(dihydrolipoyl)lysine + NAD+ <=> Enzyme N6-(lipoyl)lysine + NADH + H+ (R07618, EC 1.8.1.4). Catalysed by dihydrolipoyl dehydrogenase: WS74_0657.

This pathway is Citrate cycle (TCA cycle) - Weissella ceti WS74.
KEGG pathway wct00020
Class: Metabolism > Carbohydrate metabolism

Modules complete in this genome:
* Pyruvate oxidation, pyruvate => acetyl-CoA (M00307)
